Organism: Candidatus Nesciobacter abundans, genome GCF_960610765.1 (Alphaproteobacteria); 2 of 3 orthologous groups of one pathway present.

- LipA, Lipoate synthase (COG0320; EC 2.8.1.8): Q5948_RS01850 (WP_148972053.1, 312 aa)
- LipB, Lipoate-protein ligase B (COG0321; EC 2.3.1.181): Q5948_RS02500 (WP_148972175.1, 232 aa)
Not found in this genome: LplA (COG0095)

Pathway or system: Lipoate biosynthesis.
